Organism: Hansenula ciferrii. Proteins placed by automatic annotation (unreviewed entries).

Other members. Genes: BN7_815 (K0KIR5), BN7_3280 (K0KL57), BN7_2068 (K0KMC0)

Pathway: protein sumoylation (protein modification) in Hansenula ciferrii.
